Organism: Paenibacillus thalictri. Proteins placed by automatic annotation (unreviewed entries).

Sub-pathway: L-methionine from S-methyl-5-thio-alpha-D-ribose 1-phosphate
Step 4 of 6: 2-hydroxy-3-keto-5-methylthiopentenyl-1-phosphate phosphatase (EC 3.1.3.87). Genes: mtnX (EYB31_08765, A0A4Q9DV85)
  2-hydroxy-5-methylsulfanyl-3-oxopent-1-enyl phosphate + H2O = 1,2-dihydroxy-5-(methylsulfanyl)pent-1-en-3-one + phosphate [RHEA:14481]

Not placed at a step:
Other members. Genes: EYB31_15620 (A0A4Q9DPN8)

Pathway: L-methionine biosynthesis via salvage pathway (amino-acid biosynthesis) in Paenibacillus thalictri.
